GDP-alpha-D-mannose biosynthesis in Vanderwaltozyma polyspora DSM 70294

Class: Nucleotide-sugar biosynthesis. Proteins placed by automatic annotation (unreviewed entries).

Sub-pathway: alpha-D-mannose 1-phosphate from D-fructose 6-phosphate
Step 1 of 2: mannose-6-phosphate isomerase (EC 5.3.1.8). Genes: Kpol_312p8 (A7TSJ1)
  D-mannose 6-phosphate = D-fructose 6-phosphate [RHEA:12356]
Step 2 of 2: phosphomannomutase (EC 5.4.2.8). Genes: Kpol_1023p10 (A7TFN3)
  alpha-D-mannose 1-phosphate = D-mannose 6-phosphate [RHEA:11140]

Sub-pathway: GDP-alpha-D-mannose from alpha-D-mannose 1-phosphate (GTP route)
Step 1 of 1: mannose-1-phosphate guanylyltransferase (EC 2.7.7.13). Genes: Kpol_414p7 (A7TRY9)
  alpha-D-mannose 1-phosphate + GTP + H(+) = GDP-alpha-D-mannose + diphosphate [RHEA:15229]
